Carbohydrate-active enzymes of one genome, by CAZy family (JGI protein ids).
Glycoside Hydrolases (GH) in 119 proteins; GlycosylTransferases (GT) in 75 proteins; Polysaccharide Lyases (PL) in 8 proteins; Carbohydrate Esterases (CE) in 11 proteins; Auxiliary Activitys (AA) in 34 proteins; Carbohydrate-Binding Modules (CBM) in 15 proteins

GH2 (1): 1838157
GH3 (4): 1677545; 1804373; 417185; 417569
GH5 (10): 1726488; 1632545; 1795510; 1903966; 1618670; 1897183; 1636919; 1711825; 1663250; 1144656
GH9 (1): 1798926
GH13 (3): 1739702; 1874594; 1607299
GH13+CBM20 (1): 1638550
GH13+GH133 (1): 1690240
GH13+GT5 (1): 986968
GH15 (14): 1941921; 1741708; 150168; 1613217; 1893305; 636566; 1606131; 636361; 1078249; 1807039; 1724559; 1128181; 1741631; 1213897
GH15+CBM20 (1): 1609525
GH16 (20): 1623104; 1899674; 92605; 1616981; 1633876; 1156751; 1677647; 585045; 1602862; 1603659; 1611034; 1733953; 1802658; 1802105; 1818952; 762290; 1793870; 1161039; 1792019; 1622307
GH17 (3): 1607813; 1729475; 1792901
GH18 (6): 1728517; 1791648; 1681479; 1681483; 1239391; 1888689
GH18+CBM5 (1): 1851421
GH20 (4): 1594797; 1709395; 1820227; 1586590
GH23 (1): 1619100
GH25 (1): 1638399
GH27 (1): 1792844
GH31 (5): 770554; 1665376; 1822704; 1803971; 1634825
GH35 (1): 1620582
GH37 (5): 1729525; 1796391; 1729521; 1745301; 530481
GH38 (1): 1804358
GH45 (4): 843392; 1819620; 1618120; 843497
GH47 (8): 1704751; 1614593; 1735475; 1743832; 1704784; 1795524; 1725748; 1791536
GH63 (3): 1701699; 1623172; 1699798
GH71 (1): 1916853
GH72+CBM43 (1): 1611897
GH79 (3): 1805189; 1233044; 659868
GH85 (1): 1604473
GH88 (1): 1614383
GH92 (1): 1870854
GH128 (1): 1649834
GH152 (1): 1794902
GH195 (1): 1686884
GHnc (5): 1925594; 1617759; 1793804; 1722156; 1805053
GT1 (5): 1603033; 1632278; 1315828; 1677459; 1606702
GT2 (10): 1709697; 1819836; 1683976; 1726664; 1697466; 36308; 1607631; 1684880; 1651463; 469214
GT3 (1): 1617609
GT4 (4): 1794538; 1794585; 1807783; 1698329
GT8 (4): 1796240; 31394; 1603015; 1613836
GT15 (8): 1863257; 1593220; 1794808; 1601983; 1591821; 1615273; 1593681; 1583132
GT20 (3): 1616490; 1900069; 1793071
GT21 (1): 1689133
GT22 (3): 1746073; 1793196; 1645479
GT24 (1): 1732384
GT31 (1): 22476
GT32 (1): 457421
GT33 (1): 143027
GT35 (1): 1795039
GT39 (3): 1648703; 1753377; 1623198
GT48 (13): 1595995; 1610022; 1709354; 1590173; 1741500; 565617; 1679728; 1684940; 1663296; 1103662; 1670275; 1747741; 1632968
GT49 (1): 1792232
GT50 (1): 1606805
GT57 (2): 1609445; 1604943
GT58 (1): 1663740
GT59 (1): 1646125
GT66 (1): 1726780
GT69 (1): 290668
GT76 (1): 1800588
GT90 (1): 1697431
GTnc (4): 1872725; 1796348; 1605743; 1687606
PL8 (1): 1603310
PL14 (4): 1946023; 362930; 1887559; 1803961
PL35 (2): 1617783; 1689146
PL38 (1): 1615584
CE4 (8): 1816158; 1614104; 1604344; 1630598; 1638542; 1161311; 842165; 1620205
CE9 (2): 1605615; 1795570
CEnc (1): 1603924
AA1 (12): 1806246; 1926945; 1795383; 1836363; 1795664; 1622396; 829852; 1806890; 1619214; 1933954; 1793554; 830041
AA2 (3): 1669066; 1858591; 101481
AA3 (6): 1609510; 1718691; 657685; 1794726; 1618809; 1804988
AA5 (7): 1150873; 1801376; 1609611; 1621713; 1924371; 1909434; 1610053
AA6 (1): 1383283
AA9 (3): 1648948; 1792725; 1904253
AA14 (2): 1941595; 1608864
CBM12 (3): 1171548; 1904557; 1800632
CBM21 (2): 363226; 363034
CBM48 (1): 1712178
CBM48+GH13 (1): 1603994
CBM50 (2): 159136; 100802
CBM50+CBM50 (1): 1720025
CBMnc (1): 1747228

Together, these records describe Russula emetica Prilba v1.0 (Ruseme1).